Nutrient uptake > nitrogen assimilation > ammonium assimilation
Populus trichocarpa, MapMan bin assignment (PLAZA 5.0)

Identifier: 25.1.4
Parent bin: Nutrient uptake > nitrogen assimilation
Child terms with annotated genes: Nutrient uptake > nitrogen assimilation > ammonium assimilation > glutamine synthetase activities (8); Nutrient uptake > nitrogen assimilation > ammonium assimilation > glutamate synthase activities (4)

Nutrient uptake > nitrogen assimilation > ammonium assimilation > glutamine synthetase activities (8):
- LOC18105568 (glutamine synthetase nodule isozyme)
- LOC18106624 (glutamine synthetase cytosolic isozyme 1)
- LOC18109315 (glutamine synthetase cytosolic isozyme 1-1)
- LOC7469108 (glutamine synthetase leaf isozyme, chloroplastic)
- LOC7475932 (glutamine synthetase leaf isozyme, chloroplastic)
- LOC7485167 (glutamine synthetase nodule isozyme)
- LOC7486383 (glutamine synthetase cytosolic isozyme 1-1)
- LOC7493567 (glutamine synthetase cytosolic isozyme 1)

Nutrient uptake > nitrogen assimilation > ammonium assimilation > glutamate synthase activities (4):
LOC18103637, LOC7453835, LOC7458925, LOC7495696
